L-isoleucine biosynthesis in Novosphingobium pentaromativorans US6-1

Class: Amino-acid biosynthesis. Proteins placed by automatic annotation (unreviewed entries).

Sub-pathway: L-isoleucine from 2-oxobutanoate
Step 1 of 4: acetolactate synthase (EC 2.2.1.6). Genes: NSU_0060 (G6E6T9), NSU_0061 (G6E6U0)
  2 pyruvate + H(+) = (2S)-2-acetolactate + CO2 [RHEA:25249]
Step 2 of 4: ketol-acid reductoisomerase (NADP(+)) (EC 1.1.1.86); ketol-acid reductoisomerase [NAD(P)(+)] (EC 1.1.1.383). Genes: ilvC (NSU_0062, G6E6U1)
  (2R)-2,3-dihydroxy-3-methylbutanoate + NADP(+) = (2S)-2-acetolactate + NADPH + H(+) [RHEA:22068]
  (2R,3R)-2,3-dihydroxy-3-methylpentanoate + NADP(+) = (S)-2-ethyl-2-hydroxy-3-oxobutanoate + NADPH + H(+) [RHEA:13493]
Step 3 of 4: dihydroxy-acid dehydratase (EC 4.2.1.9). Genes: ilvD (NSU_3917, G6EHU6)
  (2R)-2,3-dihydroxy-3-methylbutanoate = 3-methyl-2-oxobutanoate + H2O [RHEA:24809]
  (2R,3R)-2,3-dihydroxy-3-methylpentanoate = (S)-3-methyl-2-oxopentanoate + H2O [RHEA:27694]
Step 4 of 4: branched-chain-amino-acid transaminase (EC 2.6.1.42). Genes: NSU_0436 (G6E7W5)
  L-isoleucine + 2-oxoglutarate = (S)-3-methyl-2-oxopentanoate + L-glutamate [RHEA:24801]
  L-valine + 2-oxoglutarate = 3-methyl-2-oxobutanoate + L-glutamate [RHEA:24813]
  L-leucine + 2-oxoglutarate = 4-methyl-2-oxopentanoate + L-glutamate [RHEA:18321]
